Pyruvate oxidation in Elioraea tepida MS-P2

Genome GCF_019203965.1 (Alphaproteobacteria); 5 of 10 orthologous groups present.

- AcoB, Pyruvate/2-oxoglutarate/acetoin dehydrogenase complex, dehydrogenase (E1) component, beta subunit (COG0022; EC 1.2.4.1): KO353_RS00785 (WP_218285901.1, 456 aa), KO353_RS06410 (WP_218286881.1, 327 aa), KO353_RS14475 (WP_235691901.1, 319 aa)
  N(6)-[(R)-lipoyl]-L-lysyl-[protein] + pyruvate + H(+) = N(6)-[(R)-S(8)-acetyldihydrolipoyl]-L-lysyl-[protein] + CO2
- AceF, Pyruvate/2-oxoglutarate dehydrogenase complex, dihydrolipoamide acyltransferase (E2) component (COG0508; EC 2.3.1.12): KO353_RS00785 (WP_218285901.1, 456 aa), KO353_RS00790 (WP_218285902.1, 455 aa), KO353_RS05745 (WP_218286759.1, 419 aa), KO353_RS06405 (WP_218286880.1, 78 aa)
  N(6)-[(R)-dihydrolipoyl]-L-lysyl-[protein] + acetyl-CoA = N(6)-[(R)-S(8)-acetyldihydrolipoyl]-L-lysyl-[protein] + CoA
- PorG, Pyruvate:ferredoxin oxidoreductase or related 2-oxoacid:ferredoxin oxidoreductase, gamma subunit (COG1014; EC 1.2.7.1): KO353_RS16110 (WP_218285764.1, 1160 aa)
  2 oxidized [2Fe-2S]-[ferredoxin] + pyruvate + CoA = 2 reduced [2Fe-2S]-[ferredoxin] + acetyl-CoA + CO2 + H(+)
- AcoA, TPP-dependent pyruvate or acetoin dehydrogenase subunit alpha (COG1071; EC 1.2.4.1): KO353_RS00780 (WP_235692077.1, 321 aa), KO353_RS06415 (WP_218286882.1, 331 aa), KO353_RS14470 (WP_218285484.1, 329 aa)
  N(6)-[(R)-lipoyl]-L-lysyl-[protein] + pyruvate + H(+) = N(6)-[(R)-S(8)-acetyldihydrolipoyl]-L-lysyl-[protein] + CO2
- AceE, Pyruvate dehydrogenase complex, dehydrogenase (E1) component (COG2609; EC 1.2.4.1): KO353_RS15565 (WP_218287432.1, 798 aa)
  N(6)-[(R)-lipoyl]-L-lysyl-[protein] + pyruvate + H(+) = N(6)-[(R)-S(8)-acetyldihydrolipoyl]-L-lysyl-[protein] + CO2
Not found in this genome: PorA (COG0674), PorB (COG1013), PorD (COG1144), PflD (COG1882), PDC1 (COG3961)
